Protein glycosylation in Mycobacterium bohemicum

Class: Protein modification. Proteins placed by automatic annotation (unreviewed entries).

Other members. Genes: AWB93_13795 (A0A1X1R2S9)
